# Vancomycin resistance - Pseudomonas canadensis
KEGG pathway pcaa01502
Organism: Pseudomonas canadensis (Prokaryotes > Bacteria > other Gammaproteobacteria > Pseudomonas)
The steps and any description are KEGG's general ones. This genome's genes are matched to them by orthology.
Class: Human Diseases > Drug resistance: antimicrobial

Genes:
  V6L78_29865: D-alanine--D-alanine ligase [K01921; EC 6.3.2.4]
  ddlA (V6L78_31125): (GenBank) D-alanine--D-alanine ligase [K01921; EC 6.3.2.4]
  alr (V6L78_04185): (GenBank) alanine racemase [K01775; EC 5.1.1.1]
  murF (V6L78_29895): (GenBank) UDP-N-acetylmuramoyl-tripeptide--D-alanyl-D-alanine ligase [K01929; EC 6.3.2.10]
  mraY (V6L78_29890): (GenBank) phospho-N-acetylmuramoyl-pentapeptide-transferase [K01000; EC 2.7.8.13]
  murG (V6L78_29875): (GenBank) undecaprenyldiphospho-muramoylpentapeptide beta-N-acetylglucosaminyltransferase [K02563; EC 2.4.1.227]
